Phosphatidylethanolamine biosynthesis in Rhodoferax lacus

Class: Phospholipid metabolism. Proteins placed by automatic annotation (unreviewed entries).

Sub-pathway: phosphatidylethanolamine from CDP-diacylglycerol
Step 2 of 2: phosphatidylserine decarboxylase (EC 4.1.1.65). Genes: psd (DIC66_15170, A0A3E1R9P2)
  a 1,2-diacyl-sn-glycero-3-phospho-L-serine + H(+) = a 1,2-diacyl-sn-glycero-3-phosphoethanolamine + CO2 [RHEA:20828]

Not placed at a step:
Other members. Genes: psd (DIC66_16265, A0A3E1R8Q8)
